One subsystem of EMBL GEMs Mesorhizobium plurifarium, a genome-scale metabolic model of Mesorhizobium plurifarium: 28 reactions and 17 genes.
The model file names no subsystems; reactions are grouped by the subsystem or pathway that their identifiers have in BiGG, VMH, KEGG or MetaCyc, so a group may be only a fragment of its pathway.

reaction | equation | compartment | EC | gene rule | PMID
Acetaldehyde reversible transport | Acetaldehyde [extracellular space] <=> Acetaldehyde [cytosol] | several | - | none (spontaneous) | -
N-acetylneuraminate proton symport | N-Acetylneuraminate [extracellular space] + H+ [extracellular space] => N-Acetylneuraminate [cytosol] + H+ [cytosol] | several | - | MPLDJ20_RS08240 [WP_040982991_1] or MPLDJ20_RS25245 [WP_040989203_1] | -
Aspartate transport via proton symport (2 H) | L-Aspartate [extracellular space] + 2 H+ [extracellular space] => L-Aspartate [cytosol] + 2 H+ [cytosol] | several | - | MPLDJ20_RS16600 [WP_040985829_1] | -
Benzoate transport (diffusion) | Benzoate [extracellular space] <=> Benzoate [cytosol] | several | - | none (spontaneous) | -
CO2 transporter via diffusion | CO2 [extracellular space] <=> CO2 [cytosol] | several | - | none (spontaneous) | -
Deoxyribose transport via ABC system | ATP [cytosol] + H2O [cytosol] + Deoxyribose [extracellular space] => ADP [cytosol] + H+ [cytosol] + Phosphate [cytosol] + Deoxyribose [cytosol] | several | - | MPLDJ20_RS20895 [WP_040987373_1] and MPLDJ20_RS25710 [WP_040989363_1] and MPLDJ20_RS16370 [WP_052457939_1] and MPLDJ20_RS14860 [WP_082037191_1] | -
L-fucose transport via proton symport | L-Fucose [extracellular space] + H+ [extracellular space] <=> L-Fucose [cytosol] + H+ [cytosol] | several | - | - | -
Fumarate transport via proton symport (2 H) | Fumarate [extracellular space] + 2 H+ [extracellular space] => Fumarate [cytosol] + 2 H+ [cytosol] | several | - | MPLDJ20_RS16600 [WP_040985829_1] | -
Glyceraldehyde facilitated diffusion | D-Glyceraldehyde [extracellular space] <=> D-Glyceraldehyde [cytosol] | several | - | MPLDJ20_RS01380 [WP_040980331_1] | -
Glycerol transport via channel | Glycerol [cytosol] <=> Glycerol [extracellular space] | several | - | MPLDJ20_RS01380 [WP_040980331_1] | -
H2O transport via diffusion | H2O [extracellular space] <=> H2O [cytosol] | several | - | MPLDJ20_RS30675 [WP_027164332_1] (can also be spontaneous) | -
H2St | Hydrogen sulfide [extracellular space] <=> Hydrogen sulfide [cytosol] | several | - | none (spontaneous) | -
Potassium reversible transport  via proton symport | H+ [extracellular space] + Potassium [extracellular space] => H+ [cytosol] + Potassium [cytosol] | several | - | MPLDJ20_RS10925 [WP_040983878_1] | -
L lactate reversible transport via proton symport | H+ [extracellular space] + L-Lactate [extracellular space] <=> H+ [cytosol] + L-Lactate [cytosol] | several | - | MPLDJ20_RS28625 [WP_040990118_1] | -
L lysine reversible transport via proton symport | H+ [extracellular space] + L-Lysine [extracellular space] => H+ [cytosol] + L-Lysine [cytosol] | several | - | MPLDJ20_RS23980 [WP_040988552_1] | -
Malate transport via proton symport (2 H) | 2 H+ [extracellular space] + L-Malate [extracellular space] => 2 H+ [cytosol] + L-Malate [cytosol] | several | - | MPLDJ20_RS16600 [WP_040985829_1] | -
Melibiose transport in via symport | H+ [extracellular space] + Melibiose [extracellular space] => H+ [cytosol] + Melibiose [cytosol] | several | - | - | -
Sodium proton antiporter  HNA is 11 | Sodium [cytosol] + H+ [extracellular space] => H+ [cytosol] + Sodium [extracellular space] | several | - | MPLDJ20_RS09185 [WP_040983280_1] or MPLDJ20_RS28640 [WP_040990140_1] | -
Ammonia reversible transport | Ammonium [extracellular space] <=> Ammonium [cytosol] | several | - | none (spontaneous) | -
NO transport (diffusion) | Nitric oxide [extracellular space] <=> Nitric oxide [cytosol] | several | - | - | -
O2 transport  diffusion | O2 [extracellular space] <=> O2 [cytosol] | several | - | none (spontaneous) | -
Phosphate reversible transport via symport | H+ [extracellular space] + Phosphate [extracellular space] <=> H+ [cytosol] + Phosphate [cytosol] | several | - | MPLDJ20_RS17785 [WP_040986073_1] or MPLDJ20_RS26075 [WP_040989345_1] | -
L proline reversible transport via proton symport | H+ [extracellular space] + L-Proline [extracellular space] <=> H+ [cytosol] + L-Proline [cytosol] | several | - | MPLDJ20_RS08240 [WP_040982991_1] | -
Pyruvate transport in via proton symport | H+ [extracellular space] + Pyruvate [extracellular space] <=> H+ [cytosol] + Pyruvate [cytosol] | several | - | MPLDJ20_RS28625 [WP_040990118_1] | -
Spermidine transport out via proton antiport | Spermidine [cytosol] + H+ [extracellular space] => H+ [cytosol] + Spermidine [extracellular space] | several | - | MPLDJ20_RS26590 [WP_040989514_1] | -
Succinate transport via proton symport (2 H) | 2 H+ [extracellular space] + Succinate [extracellular space] => 2 H+ [cytosol] + Succinate [cytosol] | several | - | MPLDJ20_RS16600 [WP_040985829_1] | -
Succinate transport via proton symport | H+ [extracellular space] + Succinate [extracellular space] <=> H+ [cytosol] + Succinate [cytosol] | several | - | - | -
Urea transport via facilitate diffusion | Urea [extracellular space] <=> Urea [cytosol] | several | - | MPLDJ20_RS01380 [WP_040980331_1] | -

Subsystem: Transport, extracellular